EMBL GEMs Bizionia paragorgiae DSM 23842: Glycine, serine, alanine, and threonine metabolism
Organism: Bizionia paragorgiae DSM 23842
3 reactions and 2 genes.
The model file names no subsystems; reactions are grouped by the subsystem or pathway that their identifiers have in BiGG, VMH, KEGG or MetaCyc, so a group may be only a fragment of its pathway.

- L-2-Amino-3-oxobutanoate + CoA → Acetyl-CoA + Glycine in the cytosol. Glycine C acetyltransferase  irreversible (EC 2.3.1.37), encoded by WP_092135961.1.
- L-Allo-threonine → Acetaldehyde + Glycine in the cytosol. L-allo-Threonine Aldolase (EC 4.1.2.5), encoded by WP_092133306.1.
- L-Threonine → Acetaldehyde + Glycine in the cytosol. Threonine aldolase (EC 4.1.2.5), encoded by WP_092133306.1.